Organism: Ruminiclostridium hungatei. Proteins placed by automatic annotation (unreviewed entries).

Sub-pathway: 5,6,7,8-tetrahydrofolate from 7,8-dihydrofolate
Step 1 of 1: dihydrofolate reductase (EC 1.5.1.3). Genes: dfrA (CLHUN_33310, A0A1V4SHY9)
  (6S)-5,6,7,8-tetrahydrofolate + NADP(+) = 7,8-dihydrofolate + NADPH + H(+) [RHEA:15009]

Pathway: tetrahydrofolate biosynthesis (cofactor biosynthesis) in Ruminiclostridium hungatei.
